Pathway: Glycerophospholipid metabolism - Hahella sp. KA22
KEGG pathway hahe00564
Organism: Hahella sp. KA22 (Prokaryotes > Bacteria > other Gammaproteobacteria > Hahella)
Projected from a reference pathway through KEGG orthologs, so not all of it need apply to this organism.
Only part of this genome's gene assignments is listed here.
Class: Metabolism > Lipid metabolism

## Phosphatidylethanolamine (PE) biosynthesis, PA => PS => PE (module M00093, complete in this genome)
1) Phosphatidate => CDP-diacylglycerol. CTP + Phosphatidate <=> Diphosphate + CDP-diacylglycerol (R01799, EC 2.7.7.41). Catalysed by phosphatidate cytidylyltransferase: ENC22_06820.
2) CDP-diacylglycerol => Phosphatidylserine. CDP-diacylglycerol + L-Serine <=> CMP + Phosphatidylserine (R01800, EC 2.7.8.8). Catalysed by CDP-diacylglycerol---serine O-phosphatidyltransferase: pssA (ENC22_25415).
3) Phosphatidylserine => Phosphatidylethanolamine. Phosphatidylserine <=> Phosphatidylethanolamine + CO2 (R02055, EC 4.1.1.65). Catalysed by phosphatidylserine decarboxylase: psd (ENC22_06150).

## Further reactions
Choline phosphate => CDP-choline. CTP + Choline phosphate <=> Diphosphate + CDP-choline (R01890, EC 2.7.7.15). Catalysed by choline-phosphate cytidylyltransferase: ENC22_06705.
1,2-Diacyl-sn-glycerol => Phosphatidate. ATP + 1,2-Diacyl-sn-glycerol <=> ADP + Phosphatidate (R02240, EC 2.7.1.107). Catalysed by diacylglycerol kinase (ATP): ENC22_08565.
Phosphatidylcholine => 1-Acyl-sn-glycero-3-phosphocholine. Phosphatidylcholine + H2O <=> 1-Acyl-sn-glycero-3-phosphocholine + Fatty acid (R01315, EC 3.1.1.4). Catalysed by TAG lipase / steryl ester hydrolase / phospholipase A2 / LPA acyltransferase: ENC22_18335.
sn-Glycerol 3-phosphate <=> Glycerone phosphate. sn-Glycerol 3-phosphate + NAD+ <=> Glycerone phosphate + NADH + H+ (R00842, EC 1.1.1.94). Catalysed by glycerol-3-phosphate dehydrogenase (NAD(P)+): ENC22_17830.
1-Acyl-sn-glycerol 3-phosphate => Phosphatidate. Phosphatidate + CoA <=> 1-Acyl-sn-glycerol 3-phosphate + Acyl-CoA (R02241, EC 2.3.1.51). Catalysed by TAG lipase / steryl ester hydrolase / phospholipase A2 / LPA acyltransferase: ENC22_18335.
sn-Glycerol 3-phosphate <=> Glycerone phosphate. sn-Glycerol 3-phosphate + NADP+ <=> Glycerone phosphate + NADPH + H+ (R00844, EC 1.1.1.94). Catalysed by glycerol-3-phosphate dehydrogenase (NAD(P)+): ENC22_17830.
sn-Glycerol 3-phosphate => 1-Acyl-sn-glycerol 3-phosphate. sn-Glycerol 3-phosphate + Acyl-CoA <=> 1-Acyl-sn-glycerol 3-phosphate + CoA (R00851, EC 2.3.1.15). Catalysed by glycerol-3-phosphate O-acyltransferase: plsB (ENC22_07575).
sn-Glycerol 3-phosphate => 1-Acyl-sn-glycerol 3-phosphate. Acyl phosphate + sn-Glycerol 3-phosphate <=> 1-Acyl-sn-glycerol 3-phosphate + Orthophosphate (R12241, EC 2.3.1.275). Catalysed by acyl phosphate:glycerol-3-phosphate acyltransferase: plsY (ENC22_27120).
Phosphatidylethanolamine => 1-Acyl-sn-glycero-3-phosphoethanolamine. Phosphatidylethanolamine + H2O <=> 1-Acyl-sn-glycero-3-phosphoethanolamine + Fatty acid (R02053, EC 3.1.1.4). Catalysed by TAG lipase / steryl ester hydrolase / phospholipase A2 / LPA acyltransferase: ENC22_18335.
CDP-diacylglycerol => Phosphatidylglycerophosphate. CDP-diacylglycerol + sn-Glycerol 3-phosphate <=> CMP + Phosphatidylglycerophosphate (R01801, EC 2.7.8.5). Catalysed by CDP-diacylglycerol---glycerol-3-phosphate 3-phosphatidyltransferase: pgsA (ENC22_11830).

## Modules complete in this genome
Phosphatidylethanolamine (PE) biosynthesis, PA => PS => PE (M00093)
